Path2Models BMID000000142164: Valine, leucine and isoleucine biosynthesis
Organism: Sphingomonas sp. MM-1
24 reactions and 18 genes.
The model assigns no subsystems; reactions are grouped by the KEGG pathway of their KEGG reaction, so a group may be only a fragment of its pathway. Arrows are two-way because the pipeline did not curate directions.

1. R03898, EC 4.2.1.35
   H2O + citraconate(2-) ⇌ D-erythro-3-methylmalate(2-)  (intracellular)
   Genes: G432_00400 or G432_00405 or G432_17330 or G432_17340

2. (2R,3S)-3-methylmalate:NAD+ oxidoreductase, EC 1.1.1.85, 1.1.1.n5
   NADH(2-) + CO(2) + 2-oxobutanoate ⇌ D-erythro-3-methylmalate(2-) + NAD(+)  (intracellular)
   Genes: G432_02220

3. L-leucine:NAD+ oxidoreductase (deaminating), EC 1.4.1.9
   H(+) + NADH(2-) + NH4(+) + 4-methyl-2-oxopentanoate ⇌ L-leucine zwitterion + H2O + NAD(+)  (intracellular)
   Genes: G432_00795 or G432_17220

4. L-Leucine:2-oxoglutarate aminotransferase, EC 2.6.1.42, 2.6.1.6, 2.6.1.67
   4-methyl-2-oxopentanoate + L-glutamate ⇌ L-leucine zwitterion + 2-oxoglutarate  (intracellular)
   Genes: G432_17220 or G432_00795

5. L-Valine:2-oxoglutarate aminotransferase, EC 2.6.1.42, 2.6.1.6
   3-methyl-2-oxobutanoate + L-glutamate ⇌ L-valine zwitterion + 2-oxoglutarate  (intracellular)
   Genes: G432_17220 or G432_00795

6. L-Isoleucine:2-oxoglutarate aminotransferase, EC 2.6.1.42, 2.6.1.67
   2-oxoglutarate + L-isoleucine zwitterion ⇌ (S)-3-methyl-2-oxovalerate + L-glutamate  (intracellular)
   Genes: G432_17220 or G432_00795

7. (R)-2,3-Dihydroxy-3-methylpentanoate hydro-lyase, EC 4.2.1.9
   H2O + (S)-3-methyl-2-oxovalerate ⇌ (2R,3R)-2,3-dihydroxy-3-methylpentanoate  (intracellular)
   Genes: G432_06490 or G432_12130 or G432_16180

8. (R)-2,3-Dihydroxy-3-methylpentanoate:NADP+ oxidoreductase (isomerizing), EC 1.1.1.86
   H(+) + (R)-3-hydroxy-3-methyl-2-oxopentanoate + NADPH ⇌ (2R,3R)-2,3-dihydroxy-3-methylpentanoate + NADP(+)  (intracellular)
   Genes: G432_14425

9. (R)-2,3-Dihydroxy-3-methylbutanoate:NADP+ oxidoreductase (isomerizing), EC 1.1.1.86
   H(+) + 3-hydroxy-3-methyl-2-oxobutanoate + NADPH ⇌ NADP(+) + 2,3-dihydroxy-3-methylbutanoate  (intracellular)
   Genes: G432_14425

10. 2,3-Dihydroxy-3-methylbutanoate hydro-lyase, EC 4.2.1.9
   2,3-dihydroxy-3-methylbutanoate ⇌ H2O + 3-methyl-2-oxobutanoate  (intracellular)
   Genes: G432_06490 or G432_12130 or G432_16180

11. acetyl-CoA:3-methyl-2-oxobutanoate C-acetyltransferase (thioester-hydrolysing, carboxymethyl-forming), EC 2.3.3.13, 4.1.3.12
   H2O + acetyl-CoA(4-) + 3-methyl-2-oxobutanoate ⇌ H(+) + CoA + (2S)-2-isopropylmalate(2-)  (intracellular)
   Genes: G432_17395

12. 2-Isopropylmalate hydro-lyase, EC 4.2.1.33
   (2S)-2-isopropylmalate(2-) ⇌ 2-isopropylmaleate(2-) + H2O  (intracellular)
   Genes: G432_00400 or G432_00405 or G432_17330 or G432_17340

13. 3-Isopropylmalate hydro-lyase, EC 4.2.1.33
   (2R,3S)-3-isopropylmalate(2-) ⇌ 2-isopropylmaleate(2-) + H2O  (intracellular)
   Genes: G432_00400 or G432_00405 or G432_17330 or G432_17340

14. L-Valine:NAD+ oxidoreductase(deaminating), EC 1.4.1.23, 1.4.1.9
   H(+) + NADH(2-) + NH4(+) + 3-methyl-2-oxobutanoate ⇌ L-valine zwitterion + H2O + NAD(+)  (intracellular)
   Genes: G432_00795 or G432_17220

15. 3-Isopropylmalate:NAD+ oxidoreductase, EC 1.1.1.85
   H(+) + NADH(2-) + (2S)-2-isopropyl-3-oxosuccinate(2-) ⇌ NAD(+) + (2R,3S)-3-isopropylmalate(2-)  (intracellular)
   Genes: G432_02220

16. L-Isoleucine:NAD+ oxidoreductase(deaminating), EC 1.4.1.9
   H2O + L-isoleucine zwitterion + NAD(+) ⇌ H(+) + NADH(2-) + NH4(+) + (S)-3-methyl-2-oxovalerate  (intracellular)
   Genes: G432_00795 or G432_17220

17. L-threonine ammonia-lyase (2-oxobutanoate-forming), EC 4.3.1.19
   NH4(+) + 2-oxobutanoate ⇌ L-threonine zwitterion  (intracellular)
   Genes: G432_08280 or G432_16050

18. L-Valine:pyruvate aminotransferase, EC 2.6.1.66
   3-methyl-2-oxobutanoate + L-alanine zwitterion ⇌ L-valine zwitterion + pyruvate  (intracellular)
   Genes: G432_00795 or G432_17220

19. pyruvate:2-oxobutanoate acetaldehydetransferase (decarboxylating), EC 2.2.1.6, 4.1.3.18
   H(+) + 2-oxobutanoate + pyruvate ⇌ (S)-2-hydroxy-2-ethyl-3-oxobutanoate + CO(2)  (intracellular)
   Genes: G432_10855 or G432_14070 or G432_14430 or G432_14435

20. (S)-2-Aceto-2-hydroxybutanoate:NADP+ oxidoreductase (isomerizing), EC 1.1.1.86, 5.4.99.3
   (S)-2-hydroxy-2-ethyl-3-oxobutanoate ⇌ (R)-3-hydroxy-3-methyl-2-oxopentanoate  (intracellular)
   Genes: G432_14425

21. pyruvate:pyruvate acetaldehydetransferase (decarboxylating), EC 2.2.1.6, 4.1.3.18
   H(+) + 2 pyruvate ⇌ CO(2) + 2-acetyllactate  (intracellular)
   Genes: G432_10855 or G432_14070 or G432_14430 or G432_14435

22. 2-Acetolactate methylmutase, EC 1.1.1.86, 5.4.99.3
   3-hydroxy-3-methyl-2-oxobutanoate ⇌ 2-acetyllactate  (intracellular)
   Genes: G432_14425

23. R01652, EC 1.1.1.85
   H(+) + (2S)-2-isopropyl-3-oxosuccinate(2-) ⇌ CO(2) + 4-methyl-2-oxopentanoate  (intracellular)
   Genes: G432_02220

24. (R)-2-Methylmalate hydro-lyase, EC 4.2.1.35
   H2O + citraconate(2-) ⇌ D-citramalate(2-)  (intracellular)
   Genes: G432_00400 or G432_00405 or G432_17330 or G432_17340

Genes: G432_08280, G432_16050, G432_00795, G432_17220, G432_00400, G432_00405, G432_17330, G432_17340, G432_02220, G432_14425, G432_17395, G432_06490, G432_12130, G432_16180, G432_10855, G432_14070, G432_14430, G432_14435